Type IVB secretion/DNA transfer system in Photobacterium profundum SS9

Genome GCF_000196255.1 (Gammaproteobacteria); 1 of 7 orthologous groups present.

- DotG, Type IVB secretion/DNA transfer system protein DotG/IcmE, contains pentapeptide repeats (COG1357): PBPR_RS18985 (WP_011220223.1, 218 aa), PBPR_RS23250 (WP_011221026.1, 218 aa)
Not found in this genome: DotC (COG6034), DotD (COG6035), DotE (COG6036), DotF (COG6037), DotH (COG6038), DotN (COG6039)
